L-proline biosynthesis in Rhodococcus triatomae

Class: Amino-acid biosynthesis. Proteins placed by automatic annotation (unreviewed entries).

Sub-pathway: L-glutamate 5-semialdehyde from L-glutamate
Step 1 of 2: glutamate 5-kinase (EC 2.7.2.11). Genes: proB (SAMN05444695_102373, A0A1G8DQA4)
  L-glutamate + ATP = L-glutamyl 5-phosphate + ADP [RHEA:14877]
Step 2 of 2: glutamate-5-semialdehyde dehydrogenase (EC 1.2.1.41). Genes: proA (SAMN05444695_102365, A0A1G8DPG7)
  L-glutamate 5-semialdehyde + phosphate + NADP(+) = L-glutamyl 5-phosphate + NADPH + H(+) [RHEA:19541]

Sub-pathway: L-proline from L-glutamate 5-semialdehyde
Step 1 of 1: pyrroline-5-carboxylate reductase (EC 1.5.1.2). Genes: proC (SAMN05444695_10668, A0A1G8J583)
  L-proline + NAD(+) = (S)-1-pyrroline-5-carboxylate + NADH + 2 H(+) [RHEA:14105]
  L-proline + NADP(+) = (S)-1-pyrroline-5-carboxylate + NADPH + 2 H(+) [RHEA:14109]
